Pathway: Arginine biosynthesis - Burkholderia vietnamiensis G4
KEGG pathway bvi00220
Organism: Burkholderia vietnamiensis G4 (Prokaryotes > Bacteria > Betaproteobacteria > Burkholderia)
The steps and any description are KEGG's general ones. This genome's genes are matched to them by orthology.
Class: Metabolism > Amino acid metabolism

Ornithine biosynthesis, glutamate => ornithine (module M00028, complete in this genome):
(1) L-Glutamate => N-Acetyl-L-glutamate. Acetyl-CoA + L-Glutamate <=> CoA + N-Acetyl-L-glutamate (R00259, EC 2.3.1.1). Catalysed by glutamate N-acetyltransferase / amino-acid N-acetyltransferase: Bcep1808_0545; amino-acid N-acetyltransferase: Bcep1808_2235.
(2) N-Acetyl-L-glutamate => N-Acetyl-L-glutamate 5-phosphate. ATP + N-Acetyl-L-glutamate <=> ADP + N-Acetyl-L-glutamate 5-phosphate (R02649, EC 2.7.2.8). Catalysed by acetylglutamate kinase: Bcep1808_3179.
(3) N-Acetyl-L-glutamate 5-phosphate => N-Acetyl-L-glutamate 5-semialdehyde. N-Acetyl-L-glutamate 5-semialdehyde + Orthophosphate + NADP+ <=> N-Acetyl-L-glutamate 5-phosphate + NADPH + H+ (R03443, EC 1.2.1.38). Catalysed by N-acetyl-gamma-glutamyl-phosphate reductase: Bcep1808_0296, Bcep1808_3782.
(4) N-Acetyl-L-glutamate 5-semialdehyde => N-Acetylornithine. N-Acetylornithine + 2-Oxoglutarate <=> N-Acetyl-L-glutamate 5-semialdehyde + L-Glutamate (R02283, EC 2.6.1.11). Catalysed by acetylornithine/N-succinyldiaminopimelate aminotransferase: Bcep1808_2569.
(5) N-Acetylornithine => L-Ornithine. N-Acetylornithine + H2O <=> Acetate + L-Ornithine (R00669, EC 3.5.1.16). Catalysed by acetylornithine deacetylase: Bcep1808_1872, Bcep1808_5679. Alternatively: N-Acetylornithine + L-Glutamate <=> L-Ornithine + N-Acetyl-L-glutamate (R02282, EC 2.3.1.35). Catalysed by glutamate N-acetyltransferase / amino-acid N-acetyltransferase: Bcep1808_0545.

Arginine biosynthesis, ornithine => arginine (module M00844, complete in this genome):
(1) Carbamoyl phosphate + L-Ornithine => L-Citrulline. Carbamoyl phosphate + L-Ornithine <=> Orthophosphate + L-Citrulline (R01398, EC 2.1.3.3). Catalysed by ornithine carbamoyltransferase: Bcep1808_2646.
(2) L-Citrulline + L-Aspartate => N-(L-Arginino)succinate. ATP + L-Citrulline + L-Aspartate <=> AMP + Diphosphate + N-(L-Arginino)succinate (R01954, EC 6.3.4.5). Catalysed by argininosuccinate synthase: Bcep1808_4112.
(3) N-(L-Arginino)succinate => L-Arginine + Fumarate. N-(L-Arginino)succinate <=> Fumarate + L-Arginine (R01086, EC 4.3.2.1). Catalysed by argininosuccinate lyase: Bcep1808_5167, Bcep1808_2513.

Ornithine-ammonia cycle (module M00978, partly present):
(1) Ammonia => L-Glutamine. ATP + L-Glutamate + Ammonia <=> ADP + Orthophosphate + L-Glutamine (R00253, EC 6.3.1.2). Catalysed by glutamine synthetase: Bcep1808_2228, Bcep1808_2237, Bcep1808_3080, Bcep1808_5375, Bcep1808_6787.
(2) L-Glutamine => Carbamoyl phosphate. 2 ATP + L-Glutamine + HCO3- + H2O <=> 2 ADP + Orthophosphate + L-Glutamate + Carbamoyl phosphate (R00575, EC 6.3.5.5). Catalysed by carbamoyl-phosphate synthase large subunit: Bcep1808_1245; carbamoyl-phosphate synthase small subunit: Bcep1808_1243.
(3) Carbamoyl phosphate => L-Citrulline. Reaction R01398 (Bcep1808_2646), as in step 1 of module M00844.
(4) L-Citrulline => N-(L-Arginino)succinate. Reaction R01954 (Bcep1808_4112), as in step 2 of module M00844.
(5) N-(L-Arginino)succinate => L-Arginine. Reaction R01086 (Bcep1808_5167, Bcep1808_2513), as in step 3 of module M00844.
(6) L-Arginine => CO2 + Ammonia. Reaction R13308. No gene is listed for this step.

Further reactions:
- N-Acetyl-L-citrulline => L-Citrulline. N-Acetyl-L-citrulline + H2O <=> Acetate + L-Citrulline (R09107, EC 3.5.1.16). Catalysed by acetylornithine deacetylase: Bcep1808_1872, Bcep1808_5679.
- L-Glutamate <=> Ammonia. L-Glutamate + NAD+ + H2O <=> 2-Oxoglutarate + Ammonia + NADH + H+ (R00243, EC 1.4.1.2, 1.4.1.3). Catalysed by glutamate dehydrogenase (NAD(P)+): Bcep1808_0634; glutamate dehydrogenase: Bcep1808_5206.
- L-Glutamate <=> Ammonia. L-Glutamate + NADP+ + H2O <=> 2-Oxoglutarate + Ammonia + NADPH + H+ (R00248, EC 1.4.1.3). Catalysed by glutamate dehydrogenase (NAD(P)+): Bcep1808_0634.
- L-Glutamine => Ammonia. L-Glutamine + H2O <=> L-Glutamate + Ammonia (R00256, EC 3.5.1.2, 6.3.5.5). Catalysed by glutaminase: Bcep1808_3320; carbamoyl-phosphate synthase large subunit: Bcep1808_1245; carbamoyl-phosphate synthase small subunit: Bcep1808_1243.
- Urea <=> Urea-1-carboxylate. ATP + Urea + HCO3- <=> ADP + Orthophosphate + Urea-1-carboxylate (R00774, EC 6.3.4.6). Catalysed by urea/guanidine carboxylase: Bcep1808_5578, Bcep1808_3856.
- Urea-1-carboxylate => CO2. Urea-1-carboxylate + H2O <=> 2 CO2 + 2 Ammonia (R00005, EC 3.5.1.54). Catalysed by allophanate hydrolase: Bcep1808_5579.
- Urea => Ammonia + HCO3-. Urea + 2 H2O <=> HCO3- + 2 Ammonia (R13420, EC 3.5.1.5). Catalysed by urease subunit alpha: Bcep1808_0833; urease subunit beta: Bcep1808_0834; urease subunit gamma: Bcep1808_0835.
- 2-Oxoglutarate => L-Glutamate. L-Alanine + 2-Oxoglutarate <=> Pyruvate + L-Glutamate (R00258, EC 2.6.1.2). Catalysed by alanine-synthesizing transaminase: Bcep1808_1782.

Modules complete in this genome:
- Ornithine biosynthesis, glutamate => ornithine (M00028)
- Arginine biosynthesis, ornithine => arginine (M00844)
